Organism: Oryza sativa ssp. indica
Source: MapMan bin assignment (PLAZA 5.0)

Genes assigned to this bin (2):
- OsR498G0101276700.01
- OsR498G0101278700.01

MapMan bin: RNA processing > pre-mRNA splicing > spliceosome assembly and disassembly > RNA helicase activities > RNA helicase (Sub2)
Identifier: 16.2.7.1.1
Parent bin: RNA processing > pre-mRNA splicing > spliceosome assembly and disassembly > RNA helicase activities
